Type V secretion system in Desulfotalea psychrophila LSv54

Genome GCF_000025945.1 (Thermodesulfobacteriota); 3 of 4 orthologous groups present.

- FhaC, Two-partner (type Vb) secretion system  protein, HlyB/FhaC/ShlB/HecB family (COG2831): DP_RS07705 (WP_011188762.1, 323 aa), DP_RS07710 (WP_011188763.1, 245 aa), DP_RS16055 (WP_011190413.1, 575 aa)
- TamB, Autotransporter translocation and assembly protein TamB (COG2911): DP_RS07360 (WP_011188686.1, 1170 aa)
- EstA, Secreted esterase EstA, contains T5SS autotransporter beta-barrel domain (COG5571): DP_RS15160 (WP_041278099.1, 622 aa)
Not found in this genome: Hia (COG5295)
